EMBL GEMs Fructobacillus fructosus KCTC 3544 DSM 20349, a genome-scale metabolic model of Fructobacillus fructosus KCTC 3544 DSM 20349: subsystems with one or two reactions
The model file names no subsystems; reactions are grouped by the subsystem or pathway that their identifiers have in BiGG, VMH, KEGG or MetaCyc, so a group may be only a fragment of its pathway.

- 2-Dehydro-D-gluconate [extracellular space] <-> 2-Dehydro-D-gluconate [periplasm]. Ketogluconate transport via diffusion  extracellular to periplasm, no gene assigned.
- Uridine [extracellular space] <-> Uridine [periplasm]. Uridine transport via diffusion (extracellular to periplasm), no gene assigned.
Subsystem: Transport, Outer Membrane

- N-Acetyl-D-glucosamine 6-phosphate <-> N-Acetyl-D-glucosamine 1-phosphate in the cytosol. Phosphoacetylglucosamine mutase (EC 5.4.2.3), no gene assigned.
Subsystem: Aminosugars metabolism

- (S)-2-Acetolactate + H+ -> CO2 + R Acetoin in the cytosol. Acetolactate decarboxylase (EC 4.1.1.5), encoded by WP_010690815.1.
Subsystem: Carbohydrate Metabolism

- DAMP + DATP <-> 2 DADP in the cytosol. Adenylate kinase (d form), encoded by WP_010691203.1.
Subsystem: Nucleotides

- 5-Amino-1-(5-Phospho-D-ribosyl)imidazole-4-carboxamide + ATP + Formate -> ADP + 5-Formamido-1-(5-phospho-D-ribosyl)imidazole-4-carboxamide + Phosphate in the cytosol. AICART2 (EC 6.3.4.23), no gene assigned.
Subsystem: Purine metabolism

- 5-amino-1-(5-phospho-D-ribosyl)imidazole + CO2 <-> 5-amino-1-(5-phospho-D-ribosyl)imidazole-4-carboxylate + H+ in the cytosol. Phosphoribosylaminoimidazole carboxylase (EC 4.1.1.21), no gene assigned.
Subsystem: IMP Biosynthesis

- 2-Oxoglutarate + D-Alanine <-> D-Glutamate + Pyruvate in the cytosol. D-alanine transaminase (EC 2.6.1.21), no gene assigned.
Subsystem: Stickland Reaction

- Formaldehyde + H2O + NAD+ -> Formate + 2 H+ + NADH in the cytosol. Aldehyde dehydrogenase  formaldehyde  NAD (EC 1.2.1.46), no gene assigned.
Subsystem: Redox Metabolism

- Dihydroxyacetone phosphate -> Methylglyoxal + Phosphate in the cytosol. Methylglyoxal synthase (EC 4.2.3.3), encoded by WP_029489948.1 (can also be spontaneous).
- H+ + Methylglyoxal + NADPH -> Acetol + NADP+ in the cytosol. Aldose reductase (methylglyoxal) (EC 1.1.1.-), encoded by AABI07_RS02590.
Subsystem: Methylglyoxal Metabolism

- Chorismate + Ammonium -> Anthranilate + H+ + H2O + Pyruvate in the cytosol. Anthranilate synthase 2 (EC 4.1.3.27), encoded by WP_010690585.1 and WP_010690586.1.
Subsystem: Phenylalanine, tyrosine and tryptophan biosynthesis

- ATP [cytosol] + H2O [cytosol] + L-Arginine [extracellular space] -> ADP [cytosol] + L-Arginine [cytosol] + H+ [cytosol] + Phosphate [cytosol]. L-arginine transport via ABC system (EC 3.6.3.21), encoded by AABI07_RS03205 and WP_056994988.1 and AABI07_RS03545.
- ATP [cytosol] + H2O [cytosol] + L-Lysine [extracellular space] -> ADP [cytosol] + H+ [cytosol] + L-Lysine [cytosol] + Phosphate [cytosol]. L-lysine transport via ABC system (EC 3.6.3.21), encoded by AABI07_RS04265.
Subsystem: ATP-driven transport

- ATP + CoA + 4 H+ + Benzoate -> AMP + Diphosphate + Benzoyl-CoA in the cytosol. Benzoate CoA ligase (EC 6.2.1.25), no gene assigned.
- CoA + 4 H+ + O-Succinylbenzoyl-CoA <-> Succinyl-CoA + Benzoyl-CoA in the cytosol. Benzoylsuccinyl-CoA thiolase, no gene assigned.
Subsystem: Aromatic Compound degradation

- Glycine betaine + L-Homocysteine -> L-Methionine + N,N-Dimethylglycine in the cytosol. Betaine-homocysteine S-methyltransferase (EC 2.1.1.5), no gene assigned.
- FAD + H2O + N,N-Dimethylglycine <-> FADH2 + Formaldehyde + Sarcosine in the cytosol. DMGDH, no gene assigned.
Subsystem: Glycine, serine and threonine metabolism

- H+ [extracellular space] + Chorismate [extracellular space] <-> Chorismate [cytosol] + H+ [cytosol]. Chorismate transport inout via proton symport, no gene assigned.
- H+ [extracellular space] + D-Sorbitol [extracellular space] -> H+ [cytosol] + D-Sorbitol [cytosol]. D sorbitol transport in via proton symport, no gene assigned.
Subsystem: Secondary transporters

- Citrate -> Acetate + Oxaloacetate in the cytosol. Citrate lyase (EC 4.1.3.6), encoded by citD and WP_010692019.1 and WP_010692020.1.
Subsystem: Citric Acid Cycle

- ATP + Dihydroxyacetone -> ADP + Dihydroxyacetone phosphate + H+ in the cytosol. Dihydroxyacetone kinase (EC 2.7.1.29), encoded by WP_010692015.1.
Subsystem: Glycerolipid metabolism

- 2 Fe3+ [extracellular space] + Ubiquinol [cytosol] -> 2 Fe2+ [extracellular space] + 2 H+ [extracellular space] + Ubiquinone [cytosol]. Quinon:iron(III) oxidoreductase, no gene assigned.
Subsystem: Energy Metabolism

- ATP + L-Glutamate + Ammonium -> ADP + L-Glutamine + H+ + Phosphate in the cytosol. Glutamine synthetase (EC 6.3.1.2), encoded by WP_010692054.1.
Subsystem: Glutamate metabolism

- Glyoxylate + H+ + NADH -> Glycolate + NAD+ in the cytosol. Glycolate dehydrogenase (NAD) (EC 1.1.1.79), encoded by WP_010692110.1.
- Glyoxylate + H+ + NADPH -> Glycolate + NADP+ in the cytosol. Glycolate dehydrogenase (NADP) (EC 1.1.1.79), encoded by WP_010692110.1.
Subsystem: Glyoxylate Metabolism

- Glycine + H2O + O2 -> Glyoxylate + Hydrogen peroxide + Ammonium in the cytosol. Glycine oxidase (EC 1.4.3.19, 1.4.3.3), no gene assigned.
Subsystem: Glyoxylate and dicarboxylate metabolism

- NAD+ + D-Mannitol -> D-Fructose + H+ + NADH in the cytosol. Mannitol dehydrogenase (fructose) (EC 1.1.1.67), encoded by WP_010691611.1.
- NAD+ + D-Mannitol <-> H+ + D-Mannose + NADH in the cytosol. Mannitol dehydrogenase (EC 1.1.1.255), encoded by WP_010691611.1.
Subsystem: Mannitol Metabolism

- H+ + Ammonia <-> Ammonium in the cytosol. Ammomnium proton dissociation, spontaneous (no gene).
Subsystem: Other

- ATP + H2O -> ADP + H+ + Phosphate in the cytosol. Nucleoside-triphosphatase (ATP) (EC 3.6.4.9), encoded by ftsH or WP_010692079.1 or WP_029489889.1.
- ATP + H2O -> ADP + H+ + Phosphate in the cytosol. ATP maintenance requirement (EC 3.6.1.15, 3.6.1.3, 3.6.1.5), spontaneous (no gene).
Subsystem: Biomass and maintenance functions

- Glyceraldehyde 3-phosphate + L-Glutamine + Alpha-D-Ribose 5-phosphate -> L-Glutamate + H+ + 3 H2O + Phosphate + Pyridoxal 5'-phosphate in the cytosol. Pyridoxal-5-phosphate synthase, no gene assigned.
- N2-Acetyl-L-ornithine + L-Glutamate <-> N-Acetyl-L-glutamate + Ornithine in the cytosol. Ornithine transacetylase (EC 2.3.1.35), encoded by WP_010690861.1.
Subsystem: Amino Acid Metabolism

- H2O + 3'-Phosphoadenylyl sulfate -> 2 H+ + Adenosine 3',5'-bisphosphate + Sulfate in the cytosol. PAPSSH (EC 3.6.2.2), no gene assigned.
Subsystem: Sulfur metabolism

- ATP + Alpha-D-Ribose 5-phosphate <-> AMP + H+ + 5-Phospho-alpha-D-ribose 1-diphosphate in the cytosol. Phosphoribosylpyrophosphate synthetase (EC 2.7.6.1), encoded by AABI07_RS05025 or WP_056994981.1.
Subsystem: Histidine metabolism

- 2 Hydrogen peroxide + Pyridoxamine -> 2 H2O + Ammonium + 0.5 O2 + Pyridoxal in the cytosol. Pyridoxal oxidase (EC 1.4.3.5), no gene assigned.
Subsystem: Pyridoxine Metabolism

- NAD+ + D-Sorbitol -> D-Fructose + H+ + NADH in the cytosol. D sorbitol dehydrogenase  D fructose producing (EC 1.1.1.15), encoded by WP_010691611.1.
Subsystem: Fructose and mannose metabolism

- D-Fructose 6-phosphate + UDPglucose -> H+ + Sucrose 6-phosphate + UDP in the cytosol. Sucrose phosphate synthase (EC 2.4.1.14), no gene assigned.
Subsystem: Glycogen and sucrose metabolism

- Pyruvate + L-Serine <-> L-Alanine + Hydroxypyruvate in the cytosol. Serine-pyruvate aminotransferase (EC 2.6.1.51), no gene assigned.
Subsystem: Alanine, aspartate and glutamate metabolism

- H2O + Thiamin -> 4-Amino-5-hydroxymethyl-2-methylpyrimidine + 4-Methyl-5-(2-hydroxyethyl)-thiazole + H+ in the cytosol. Thiaminase (EC 3.5.99.2), encoded by WP_010691704.1.
Subsystem: Thiamine metabolism

- 2-Oxoglutarate + L-Tryptophan <-> L-Glutamate + Indolepyruvate in the cytosol. Tryptophan transaminase (EC 2.6.1.27), encoded by WP_010692006.1.
Subsystem: Tryptophan metabolism